One subsystem of EMBL GEMs Cupriavidus gilardii CR3, a genome-scale metabolic model of Cupriavidus gilardii CR3: 4 reactions and 3 genes.
The model file names no subsystems; reactions are grouped by the subsystem or pathway that their identifiers have in BiGG, VMH, KEGG or MetaCyc, so a group may be only a fragment of its pathway.

reaction | equation | compartment | EC | gene rule | PMID
FRD5 | Fumarate + Menaquinol 6 -> Succinate + Menaquinone 6 | cytosol | 1.3.99.1 | - | -
Pyruvate carboxylase | ATP + Bicarbonate + Pyruvate -> ADP + H+ + Oxaloacetate + Phosphate | cytosol | 6.4.1.1 | WP_053820834.1 | -
Pyruvate dehydrogenase (dihydrolipoamide dehydrogenase) reversible | NAD+ + Dihydrolipoamide -> H+ + NADH + Lipoamide | cytosol | 1.8.1.4 | WP_053822026.1 | -
Oxoglutarate dehydrogenase (lipoamide) | 2-Oxoglutarate + H+ + Lipoamide <-> CO2 + S Succinyldihydrolipoamide | cytosol | 1.2.4.2 | FOB47_RS18745 | -

Genes: FOB47_RS18745, WP_053820834.1, WP_053822026.1

Subsystem: TCA cycle